# BLACE
Organism: Homo sapiens
Evidence: text mining, prediction, high-throughput screens or automatic expansion of pathway diagrams; not curated as such by hand
Identifier: A4D250
Protein name: B-cell acute lymphoblastic leukemia-expressed protein

Text-mined or predicted regulation:
- Transcription factors without a cited paper, each regulates transcription of BLACE: CTCF, E2F1, EGR1, ESR1, ETS1, FOS, FOXA1, GATA3, HNF4A, MITF, TFAP2C [PAZAR, DoRothEA confidence D]; FLI1, TCF3 [ReMap, DoRothEA confidence D]; ZNF263 [PAZAR, ReMap, DoRothEA confidence B]